Organism: Echinicola soli. Proteins placed by automatic annotation (unreviewed entries).

Sub-pathway: 2-oxobutanoate from L-threonine
Step 1 of 1: threonine ammonia-lyase (EC 4.3.1.19). Genes: ilvA (FKX85_16820, A0A514CLC6)
  L-threonine = 2-oxobutanoate + NH4(+) [RHEA:22108]

Sub-pathway: L-isoleucine from 2-oxobutanoate
Step 1 of 4: acetolactate synthase (EC 2.2.1.6). Genes: ilvN (FKX85_09780, A0A514CHJ1), ilvB (FKX85_09775, A0A514CHM9)
  2 pyruvate + H(+) = (2S)-2-acetolactate + CO2 [RHEA:25249]
Step 3 of 4: dihydroxy-acid dehydratase (EC 4.2.1.9). Genes: ilvD (FKX85_19825, A0A514CMV8)
  (2R)-2,3-dihydroxy-3-methylbutanoate = 3-methyl-2-oxobutanoate + H2O [RHEA:24809]
  (2R,3R)-2,3-dihydroxy-3-methylpentanoate = (S)-3-methyl-2-oxopentanoate + H2O [RHEA:27694]
Step 3 of 4: dihydroxy-acid dehydratase (EC 4.2.1.9). Genes: ilvD (FKX85_09770, A0A514CHL8)
  (2R,3R)-2,3-dihydroxy-3-methylpentanoate = (S)-3-methyl-2-oxopentanoate + H2O [RHEA:27694]
  (2R)-2,3-dihydroxy-3-methylbutanoate = 3-methyl-2-oxobutanoate + H2O [RHEA:24809]
Step 4 of 4: branched-chain-amino-acid transaminase (EC 2.6.1.42). Genes: FKX85_10470 (A0A514CIF8)
  L-isoleucine + 2-oxoglutarate = (S)-3-methyl-2-oxopentanoate + L-glutamate [RHEA:24801]
  L-leucine + 2-oxoglutarate = 4-methyl-2-oxopentanoate + L-glutamate [RHEA:18321]
  L-valine + 2-oxoglutarate = 3-methyl-2-oxobutanoate + L-glutamate [RHEA:24813]
Step 4 of 4: branched-chain-amino-acid transaminase (EC 2.6.1.42). Genes: FKX85_07765 (A0A514CGJ0)
  L-valine + 2-oxoglutarate = 3-methyl-2-oxobutanoate + L-glutamate [RHEA:24813]
  L-leucine + 2-oxoglutarate = 4-methyl-2-oxopentanoate + L-glutamate [RHEA:18321]
  L-isoleucine + 2-oxoglutarate = (S)-3-methyl-2-oxopentanoate + L-glutamate [RHEA:24801]

Not placed at a step:
Other members. Genes: ilvC (FKX85_09785, A0A514CHL9)

Pathway: L-isoleucine biosynthesis (amino-acid biosynthesis) in Echinicola soli.
